Ethylene biosynthesis and signaling

Organism: Chondrus crispus
Source: Plant Reactome R-CCR-5225808

Inferred computationally, by protein orthology, from the curated rice pathway; names of forms and residue numbers follow that pathway's proteins.

Part of: Hormone signaling, transport, and metabolism
Child pathways:
- Ethylene biosynthesis from methionine

Genes (sub-pathways included) (6): CHC_T00001840001, CHC_T00002078001, CHC_T00006499001, CHC_T00006961001, CHC_T00008353001, CHC_T00008826001